A KEGG organism pathway
Organism: Methylacidiphilum kamchatkense (Prokaryotes > Bacteria > Verrucomicrobiota > Methylacidiphilum)
Derived from the reference map by orthology, which does not show that the pathway is active here.

Reaction sequence 1
Step 1: Uracil <=> 5,6-Dihydrouracil. 5,6-Dihydrouracil + NAD+ <=> Uracil + NADH + H+ (R00977, EC 1.3.1.1). Catalysed by dihydropyrimidine dehydrogenase (NAD+) subunit PreT: kam1_1711; dihydropyrimidine dehydrogenase (NAD+) subunit PreA: kam1_1712.
Step 2: 5,6-Dihydrouracil <=> 3-Ureidopropionate. 5,6-Dihydrouracil + H2O <=> 3-Ureidopropionate (R02269, EC 3.5.2.2). Catalysed by dihydropyrimidinase: kam1_1713.
Step 3: 3-Ureidopropionate <=> beta-Alanine. 3-Ureidopropionate + H2O <=> beta-Alanine + CO2 + Ammonia (R00905, EC 3.5.1.6). Catalysed by beta-ureidopropionase / N-carbamoyl-L-amino-acid hydrolase: kam1_1714.
Step 4: New starting compound: Thymine => (R)-5,6-Dihydrothymine. (R)-5,6-Dihydrothymine + NAD+ <=> Thymine + NADH + H+ (R11026, EC 1.3.1.1). Catalysed by dihydropyrimidine dehydrogenase (NAD+) subunit PreT: kam1_1711; dihydropyrimidine dehydrogenase (NAD+) subunit PreA: kam1_1712.
Step 5: (R)-5,6-Dihydrothymine => (R)-3-Ureidoisobutyrate. (R)-5,6-Dihydrothymine + H2O <=> (R)-3-Ureidoisobutyrate (R03055, EC 3.5.2.2). Catalysed by dihydropyrimidinase: kam1_1713.
Step 6: (R)-3-Ureidoisobutyrate => (R)-3-Amino-2-methylpropanoate. (R)-3-Ureidoisobutyrate + H2O <=> (R)-3-Amino-2-methylpropanoate + CO2 + Ammonia (R04666, EC 3.5.1.6). Catalysed by beta-ureidopropionase / N-carbamoyl-L-amino-acid hydrolase: kam1_1714.

Further reactions
beta-Alanine <=> 3-Oxopropanoate. beta-Alanine + 2-Oxoglutarate <=> 3-Oxopropanoate + L-Glutamate (R00908, EC 2.6.1.19). Catalysed by 4-aminobutyrate aminotransferase / (S)-3-amino-2-methylpropionate transaminase / 5-aminovalerate transaminase: kam1_1025.
beta-Alanine => Pantothenate. ATP + (R)-Pantoate + beta-Alanine <=> AMP + Diphosphate + Pantothenate (R02473, EC 6.3.2.1). Catalysed by pantoate--beta-alanine ligase: kam1_218.
L-Aspartate => beta-Alanine. L-Aspartate <=> beta-Alanine + CO2 (R00489, EC 4.1.1.15). Catalysed by glutamate decarboxylase: kam1_139.

This pathway is beta-Alanine metabolism - Methylacidiphilum kamchatkense.
KEGG pathway mkc00410
Class: Metabolism > Metabolism of other amino acids

Modules complete in this genome
Pyrimidine degradation, uracil => beta-alanine, thymine => 3-aminoisobutanoate (M00046)
